Phosphatidylcholine biosynthesis in Zostera marina

Class: Phospholipid metabolism. Proteins placed by automatic annotation (unreviewed entries).

Other members. Genes: ZOSMA_88G00160 (A0A0K9NMJ7), ZOSMA_17G01200 (A0A0K9PR66)
